Phospholipid biosynthesis in Euzebyella marina RN62

Genome GCF_003687485.1 (Bacteroidota); 4 of 8 orthologous groups present.

- PlsC, 1-acyl-sn-glycerol-3-phosphate acyltransferase (COG0204; EC 2.3.1.51): D1013_RS01425 (WP_121847185.1, 246 aa), D1013_RS01850 (WP_121847265.1, 248 aa), D1013_RS06995 (WP_121848180.1, 271 aa), D1013_RS07255 (WP_121848223.1, 177 aa), D1013_RS15955 (WP_121849777.1, 332 aa), D1013_RS19100 (WP_121850349.1, 1223 aa)
- Cls, Phosphatidylserine/phosphatidylglycerophosphate/cardiolipin synthase (COG1502; EC 2.7.8.8): D1013_RS07490 (WP_121848258.1, 397 aa), D1013_RS10655 (WP_121848813.1, 490 aa)
- Psd, Phosphatidylserine decarboxylase (COG0688; EC 4.1.1.65): D1013_RS06220 (WP_121848046.1, 227 aa)
- PgpB, Membrane-associated phospholipid phosphatase (COG0671; EC 3.1.3.27): D1013_RS09825 (WP_205601286.1, 514 aa), D1013_RS15565 (WP_121850761.1, 189 aa)
Not found in this genome: PlsB (COG2937), CdsA (COG0575), PgsA (COG0558), PgpA (COG1267)
